Vitamins and Cofactor Biosynthesis in Caldicellulosiruptor bescii DSM 6725
Subsystem of EMBL GEMs Caldicellulosiruptor bescii DSM 6725, a genome-scale metabolic model of Caldicellulosiruptor bescii DSM 6725. It holds 3 reactions and 3 genes.
The model file names no subsystems; reactions are grouped by the subsystem or pathway that their identifiers have in BiGG, VMH, KEGG or MetaCyc, so a group may be only a fragment of its pathway.

- 2-C-methyl-D-erythritol 2,4-cyclodiphosphate + H+ + Ferredoxin (reduced form 4:2) -> 1-hydroxy-2-methyl-2-(E)-butenyl 4-diphosphate + H2O + Ferredoxin (oxidized form 4:2) in the cytosol. 2C-methyl-D-erythritol 2,4 cyclodiphosphate dehydratase, encoded by ispG.
- FADH2 + H+ + 5,10-Methylenetetrahydrofolate -> 5-Methyltetrahydrofolate + FAD in the cytosol. 5,10-methylenetetrahydrofolate reductase (FADH2) (EC 1.7.99.5), encoded by ATHE_RS01585.
- D-4'-Phosphopantothenate + CTP + L-Cysteine -> N-((R)-4-Phosphopantothenoyl)-L-cysteine + CDP + H+ + Phosphate in the cytosol. Phosphopantothenate-cysteine ligase (EC 6.3.2.5), encoded by coaBC.

Genes: ispG, ATHE_RS01585, coaBC